L-tryptophan degradation via kynurenine pathway in Rhodococcus erythropolis PR4

Class: Amino-acid degradation. Proteins placed by automatic annotation (unreviewed entries).

Sub-pathway: L-kynurenine from L-tryptophan
Step 1 of 2: tryptophan 2,3-dioxygenase (EC 1.13.11.11). Genes: kynA (RER_09930, C0ZRF1)
  L-tryptophan + O2 = N-formyl-L-kynurenine [RHEA:24536]
Step 2 of 2: arylformamidase (EC 3.5.1.9). Genes: kynB (RER_54650, C0ZSI1)
  N-formyl-L-kynurenine + H2O = L-kynurenine + formate + H(+) [RHEA:13009]
